Organism: Atlantibacter hermannii NBRC 105704. Proteins placed by automatic annotation (unreviewed entries).

Sub-pathway: menaquinol from 1,4-dihydroxy-2-naphthoate
Step 1 of 2: 1,4-dihydroxy-2-naphthoate polyprenyltransferase (EC 2.5.1.74). Genes: menA (EH105704_08_01280, H5V442)
  an all-trans-polyprenyl diphosphate + 1,4-dihydroxy-2-naphthoate + H(+) = a 2-demethylmenaquinol + CO2 + diphosphate [RHEA:26478]
Step 2 of 2: demethylmenaquinone methyltransferase (EC 2.1.1.163); 2-methoxy-6-polyprenyl-1,4-benzoquinol methylase (EC 2.1.1.201). Genes: ubiE (EH105704_17_00140, H5V6F6)
  a 2-demethylmenaquinol + S-adenosyl-L-methionine = a menaquinol + S-adenosyl-L-homocysteine + H(+) [RHEA:42640]
  a 2-methoxy-6-(all-trans-polyprenyl)benzene-1,4-diol + S-adenosyl-L-methionine = a 5-methoxy-2-methyl-3-(all-trans-polyprenyl)benzene-1,4-diol + S-adenosyl-L-homocysteine + H(+) [RHEA:28286]

Not placed at a step:
Member: o-succinylbenzoate synthase (EC 4.2.1.113). Genes: menC (EH105704_01_07140, H5UXS1)
  (1R,6R)-6-hydroxy-2-succinyl-cyclohexa-2,4-diene-1-carboxylate = 2-succinylbenzoate + H2O [RHEA:10196]
Member: isochorismate synthase (EC 5.4.4.2). Genes: menF (EH105704_01_07180, H5UXS5)
  chorismate = isochorismate [RHEA:18985]
Member: 2-succinyl-5-enolpyruvyl-6-hydroxy-3-cyclohexene-1-carboxylic-acid synthase (EC 2.2.1.9). Genes: menD (EH105704_01_07170, H5UXS4)
  isochorismate + 2-oxoglutarate + H(+) = 5-enolpyruvoyl-6-hydroxy-2-succinyl-cyclohex-3-ene-1-carboxylate + CO2 [RHEA:25593]
Member: 2-succinyl-6-hydroxy-2,4-cyclohexadiene-1-carboxylate synthase (EC 4.2.99.20). Genes: menH (EH105704_01_07160, H5UXS3)
  5-enolpyruvoyl-6-hydroxy-2-succinyl-cyclohex-3-ene-1-carboxylate = (1R,6R)-6-hydroxy-2-succinyl-cyclohexa-2,4-diene-1-carboxylate + pyruvate [RHEA:25597]
Member: 1,4-dihydroxy-2-naphthoyl-CoA hydrolase (EC 3.1.2.28). Genes: ydiI (EH105704_01_00500, H5UYP1)
  1,4-dihydroxy-2-naphthoyl-CoA + H2O = 1,4-dihydroxy-2-naphthoate + CoA + H(+) [RHEA:26309]
Member: 1,4-dihydroxy-2-naphthoyl-CoA synthase (EC 4.1.3.36). Genes: menB (EH105704_01_07150, H5UXS2)
  2-succinylbenzoyl-CoA + H(+) = 1,4-dihydroxy-2-naphthoyl-CoA + H2O [RHEA:26562]

Pathway: menaquinone biosynthesis (quinol/quinone metabolism) in Atlantibacter hermannii NBRC 105704.
